Organism: Pseudoalteromonas amylolytica. Proteins placed by automatic annotation (unreviewed entries).

Member: aconitate hydratase (EC 4.2.1.3); 2-methylisocitrate dehydratase (EC 4.2.1.99). Genes: BET10_16970 (A0A1S1MTH7)
  citrate = D-threo-isocitrate [RHEA:10336]
  (2S,3R)-3-hydroxybutane-1,2,3-tricarboxylate = 2-methyl-cis-aconitate + H2O [RHEA:17941]
Member: methylisocitrate lyase (EC 4.1.3.30). Genes: prpB (BET10_14880, A0A1S1MNR9)
  (2S,3R)-3-hydroxybutane-1,2,3-tricarboxylate = pyruvate + succinate [RHEA:16809]

Pathway: propanoate degradation (organic acid metabolism) in Pseudoalteromonas amylolytica.
